Pathway: Ribosome - Erwinia rhapontici
KEGG pathway erp03010
Organism: Erwinia rhapontici (Prokaryotes > Bacteria > Enterobacteria > Erwinia)
Genes are placed on KEGG's reference pathway by orthology. The organism may not use every step.
Class: Genetic Information Processing > Translation

Genes
- rplA (LJN55_21745): large subunit ribosomal protein L1 [K02863]
- rplJ (LJN55_21740): large subunit ribosomal protein L10 [K02864]
- rplK (LJN55_21750): large subunit ribosomal protein L11 [K02867]
- rplN (LJN55_02080): large subunit ribosomal protein L14 [K02874]
- rplO (LJN55_02125): large subunit ribosomal protein L15 [K02876]
- rplP (LJN55_02065): large subunit ribosomal protein L16 [K02878]
- rplQ (LJN55_02160): large subunit ribosomal protein L17 [K02879]
- rplR (LJN55_02110): large subunit ribosomal protein L18 [K02881]
- rplB (LJN55_02045): large subunit ribosomal protein L2 [K02886]
- rplT (LJN55_10365): large subunit ribosomal protein L20 [K02887]
- rplU (LJN55_02610): large subunit ribosomal protein L21 [K02888]
- rplV (LJN55_02055): large subunit ribosomal protein L22 [K02890]
- rplW (LJN55_02040): large subunit ribosomal protein L23 [K02892]
- rplX (LJN55_02085): large subunit ribosomal protein L24 [K02895]
- rplY (LJN55_15650): large subunit ribosomal protein L25 [K02897]
- rpmA (LJN55_02615): large subunit ribosomal protein L27 [K02899]
- rpmB (LJN55_22905): large subunit ribosomal protein L28 [K02902]
- rpmC (LJN55_02070): large subunit ribosomal protein L29 [K02904]
- rplC (LJN55_02030): large subunit ribosomal protein L3 [K02906]
- rpmD (LJN55_02120): large subunit ribosomal protein L30 [K02907]
- rpmF (LJN55_08350): large subunit ribosomal protein L32 [K02911]
- rpmG (LJN55_22900): large subunit ribosomal protein L33 [K02913]
- rpmH (LJN55_23375): large subunit ribosomal protein L34 [K02914]
- rpmI (LJN55_10360): large subunit ribosomal protein L35 [K02916]
- rpmJ (LJN55_02135): large subunit ribosomal protein L36 [K02919]
- ykgO (LJN55_05270): large subunit ribosomal protein L36 [K02919]
- rplD (LJN55_02035): large subunit ribosomal protein L4 [K02926]
- rplE (LJN55_02090): large subunit ribosomal protein L5 [K02931]
- rplL (LJN55_21735): large subunit ribosomal protein L7/L12 [K02935]
- rplI (LJN55_20720): large subunit ribosomal protein L9 [K02939]
- rpsA (LJN55_07500): small subunit ribosomal protein S1 [K02945]
- rpsK (LJN55_02145): small subunit ribosomal protein S11 [K02948]
- rpsL (LJN55_02005): small subunit ribosomal protein S12 [K02950]
- rpsM (LJN55_02140): small subunit ribosomal protein S13 [K02952]
- rpsN (LJN55_02095): small subunit ribosomal protein S14 [K02954]
- rpsO (LJN55_02740): small subunit ribosomal protein S15 [K02956]
- rpsP (LJN55_17865): small subunit ribosomal protein S16 [K02959]
- rpsQ (LJN55_02075): small subunit ribosomal protein S17 [K02961]
- rpsR (LJN55_20725): small subunit ribosomal protein S18 [K02963]
- rpsS (LJN55_02050): small subunit ribosomal protein S19 [K02965]
- rpsB (LJN55_18860): small subunit ribosomal protein S2 [K02967]
- rpsT (LJN55_19655): small subunit ribosomal protein S20 [K02968]
- rpsU (LJN55_03130): small subunit ribosomal protein S21 [K02970]
- rpsC (LJN55_02060): small subunit ribosomal protein S3 [K02982]
- rpsD (LJN55_02150): small subunit ribosomal protein S4 [K02986]
- rpsE (LJN55_02115): small subunit ribosomal protein S5 [K02988]
- rpsF (LJN55_20735): small subunit ribosomal protein S6 [K02990]
- rpsG (LJN55_02010): small subunit ribosomal protein S7 [K02992]
- rpsH (LJN55_02100): small subunit ribosomal protein S8 [K02994]
- rpsI (LJN55_02475): small subunit ribosomal protein S9 [K02996]
